# Acylcarnitine 3,7-Dihydroxydodecanoylcarnitine (SMP0124088, PW125544)

Organism: Homo sapiens
Category: Metabolic

## Description
3,7-Dihydroxydodecanoylcarnitine is an acylcarnitine. The general role of acylcarnitines is to transport acyl-groups, organic acids and fatty acids, from the cytoplasm into the mitochondria so that they can be broken down to produce energy. As part of this process, 3,7-dihydroxydodecanoic acid is first transported into the cell via the long-chain fatty acid transport protein 1 (FATP1). Once inside the cell it undergoes a reaction to form an acyl-CoA derivative called 3,7-dihydroxydodecanoyl-CoA. This reaction is facilitated by the long-chain fatty-acid CoA ligase 1 protein, which adds a CoA moiety to appropriate acyl groups. Many acyl-CoA groups will then further react with other zwitterionic compounds such as carnitine (to form acylcarnitines) and amino acids (to form acyl amides). The carnitine needed to form acylcarnitines inside the cell is transported into the cell by the organic cation/carnitine transporter 2. In forming an acylcarnitine derivative, 3,7-dihydroxydodecanoyl-CoA reacts with L-carnitine to form 3,7-dihydroxydodecanoylcarnitine. This reaction is catalyzed by carnitine O-palmitoyltransferase. This enzyme resides in the mitochondrial outer membrane. While this reaction takes place, the 3,7-dihydroxydodecanoylcarnitine is moved into the mitochondrial intermembrane space. Following the reaction, the newly synthesized acylcarnitine is transported into the mitochondrial matrix by a mitochondrial carnitine/acylcarnitine carrier protein found in the mitochondrial inner membrane. Once in the matrix, 3,7-dihydroxydodecanoylcarnitine can react with the carnitine O-palmitoyltransferase 2 enzyme found in the mitochondrial inner membrane to once again form 3,7-dihydroxydodecanoyl-CoA and L-carnitine. 3,7-Dihydroxydodecanoyl-CoA then enters into the mitochondrial beta-oxidation pathway to form aceytl-CoA. Acetyl-CoA can go on to enter the TCA cycle, or it can react with L-carnitine to form L-acetylcarnitine in a reaction catalyzed by Carnitine O-acetyltransferase. This reaction can occur in both directions, and L-acetylcarnitine and CoA can react to form acetyl-CoA and L-carnitine in certain circumstances. Finally, acetyl-CoA in the cytosol can be catalyzed by acetyl-CoA carboxylase 1 to form malonyl-CoA, which inhibits the action of carnitine O-palmitoyltransferase 1, thereby preventing 3,7-dihydroxydodecanoylcarnitine from forming and thereby preventing it from being transported into the mitochondria.

## Reactions among these elements
1. Malonyl-CoA => Acetyl-CoA + Carbon dioxide; enzyme: Malonyl-CoA decarboxylase, mitochondrial (MLYCD)
2. Acetyl-CoA + L-Carnitine <=> L-Acetylcarnitine + Coenzyme A; enzyme: Carnitine O-acetyltransferase (CRAT)
3. L-Acetylcarnitine + L-Carnitine => Acetyl-CoA + Coenzyme A; enzyme: Carnitine O-acetyltransferase (CRAT)
4. Acetyl-CoA => Malonyl-CoA; enzyme: Acetyl-CoA carboxylase 1 (ACACA)

## Proteins
Carnitine O-palmitoyltransferase 1, liver isoform (CPT1A, P50416); Long-chain fatty acid transport protein 1 (SLC27A1, Q6PCB7); Mitochondrial carnitine/acylcarnitine carrier protein (SLC25A20, O43772); Long-chain-fatty-acid--CoA ligase 1 (ACSL1, P33121); Acetyl-CoA carboxylase 1 (ACACA, Q13085); Malonyl-CoA decarboxylase, mitochondrial (MLYCD, O95822); Carnitine O-palmitoyltransferase 2, mitochondrial (CPT2, P23786); Carnitine O-acetyltransferase (CRAT, P43155); Transporter

## Genes in the diagram
SLC22A5

## Compounds and other labels in the diagram
Acetyl-CoA; Adenosine monophosphate; Adenosine triphosphate; Biotin; Carbon dioxide; Coenzyme A; Fatty Acids; L-Acetylcarnitine; L-Carnitine; Magnesium; Malonyl-CoA; Manganese; Pyrophosphate

## References
PMID 1607358, PMID 8584017, PMID 14702039, PMID 12189492, PMID 7892212